Fatty acid biosynthesis - Pseudarthrobacter chlorophenolicus
KEGG pathway ach00061
Organism: Pseudarthrobacter chlorophenolicus (Prokaryotes > Bacteria > Actinomycetota > Pseudarthrobacter)
Projected from a reference pathway through KEGG orthologs, so not all of it need apply to this organism.
Class: Metabolism > Lipid metabolism

## Fatty acid biosynthesis, initiation (module M00082, partly present)
1. Acetyl-CoA <=> Malonyl-CoA. ATP + Acetyl-CoA + HCO3- <=> ADP + Orthophosphate + Malonyl-CoA (R00742, EC 6.4.1.2). Catalysed by acetyl-CoA/propionyl-CoA/long-chain acyl-CoA carboxylase, biotin carboxylase, biotin carboxyl carrier protein: Achl_0174.
2. Malonyl-CoA => Malonyl-[acyl-carrier protein]. Malonyl-CoA + Acyl-carrier protein <=> CoA + Malonyl-[acyl-carrier protein] (R01626, EC 2.3.1.39). Catalysed by [acyl-carrier-protein] S-malonyltransferase: Achl_2205.
3. From the substrate of step 1: Acetyl-CoA => Acetyl-[acyl-carrier protein]. Reaction R01624. No gene is listed for this step.
4. Acetyl-[acyl-carrier protein] + Malonyl-[acyl-carrier protein] => Acetoacetyl-[acp]. Acetyl-[acyl-carrier protein] + Malonyl-[acyl-carrier protein] <=> Acetoacetyl-[acp] + CO2 + Acyl-carrier protein (R04355, EC 2.3.1.179). Catalysed by 3-oxoacyl-[acyl-carrier-protein] synthase II: Achl_0347, Achl_2208, Achl_4576.
- Alternative to steps 3-4: Acetyl-CoA + Malonyl-[acyl-carrier protein] => Acetoacetyl-[acp]. Acetyl-CoA + Malonyl-[acyl-carrier protein] <=> Acetoacetyl-[acp] + CoA + CO2 (R10707, EC 2.3.1.180). Catalysed by 3-oxoacyl-[acyl-carrier-protein] synthase III: Achl_2206, Achl_2367.

## Further reactions
- Acetoacetyl-[acp] <=> (3R)-3-Hydroxybutanoyl-[acyl-carrier protein]. (3R)-3-Hydroxybutanoyl-[acyl-carrier protein] + NADP+ <=> Acetoacetyl-[acp] + NADPH + H+ (R04533, EC 1.1.1.100). Catalysed by 3-oxoacyl-[acyl-carrier protein] reductase: Achl_1872, Achl_1892, Achl_2758, Achl_3307, Achl_4412.
- Butyryl-[acp] + Malonyl-[acyl-carrier protein] => 3-Oxohexanoyl-[acp]. Butyryl-[acp] + Malonyl-[acyl-carrier protein] <=> 3-Oxohexanoyl-[acp] + CO2 + Acyl-carrier protein (R04952, EC 2.3.1.179). Catalysed by 3-oxoacyl-[acyl-carrier-protein] synthase II: Achl_0347, Achl_2208, Achl_4576.
- 3-Oxohexanoyl-[acp] <=> (3R)-3-Hydroxyhexanoyl-[acyl-carrier protein]. (3R)-3-Hydroxyhexanoyl-[acyl-carrier protein] + NADP+ <=> 3-Oxohexanoyl-[acp] + NADPH + H+ (R04953, EC 1.1.1.100). Catalysed by 3-oxoacyl-[acyl-carrier protein] reductase: Achl_1872, Achl_1892, Achl_2758, Achl_3307, Achl_4412.
- Hexanoyl-[acp] + Malonyl-[acyl-carrier protein] => 3-Oxooctanoyl-[acp]. Hexanoyl-[acp] + Malonyl-[acyl-carrier protein] <=> 3-Oxooctanoyl-[acp] + CO2 + Acyl-carrier protein (R04957, EC 2.3.1.179). Catalysed by 3-oxoacyl-[acyl-carrier-protein] synthase II: Achl_0347, Achl_2208, Achl_4576.
- 3-Oxooctanoyl-[acp] <=> (3R)-3-Hydroxyoctanoyl-[acyl-carrier protein]. (3R)-3-Hydroxyoctanoyl-[acyl-carrier protein] + NADP+ <=> 3-Oxooctanoyl-[acp] + NADPH + H+ (R04536, EC 1.1.1.100). Catalysed by 3-oxoacyl-[acyl-carrier protein] reductase: Achl_1872, Achl_1892, Achl_2758, Achl_3307, Achl_4412.
- Octanoyl-[acp] + Malonyl-[acyl-carrier protein] => 3-Oxodecanoyl-[acp]. Octanoyl-[acp] + Malonyl-[acyl-carrier protein] <=> 3-Oxodecanoyl-[acp] + CO2 + Acyl-carrier protein (R04960, EC 2.3.1.179). Catalysed by 3-oxoacyl-[acyl-carrier-protein] synthase II: Achl_0347, Achl_2208, Achl_4576.
- 3-Oxodecanoyl-[acp] <=> (3R)-3-Hydroxydecanoyl-[acyl-carrier protein]. (3R)-3-Hydroxydecanoyl-[acyl-carrier protein] + NADP+ <=> 3-Oxodecanoyl-[acp] + NADPH (R04534, EC 1.1.1.100). Catalysed by 3-oxoacyl-[acyl-carrier protein] reductase: Achl_1872, Achl_1892, Achl_2758, Achl_3307, Achl_4412.
- Decanoyl-[acp] + Malonyl-[acyl-carrier protein] => 3-Oxododecanoyl-[acp]. Decanoyl-[acp] + Malonyl-[acyl-carrier protein] <=> 3-Oxododecanoyl-[acp] + CO2 + Acyl-carrier protein (R04963, EC 2.3.1.179). Catalysed by 3-oxoacyl-[acyl-carrier-protein] synthase II: Achl_0347, Achl_2208, Achl_4576.
- 3-Oxododecanoyl-[acp] <=> (3R)-3-Hydroxydodecanoyl-[acyl-carrier protein]. (3R)-3-Hydroxydodecanoyl-[acyl-carrier protein] + NADP+ <=> 3-Oxododecanoyl-[acp] + NADPH + H+ (R04964, EC 1.1.1.100). Catalysed by 3-oxoacyl-[acyl-carrier protein] reductase: Achl_1872, Achl_1892, Achl_2758, Achl_3307, Achl_4412.
- Dodecanoyl-[acyl-carrier protein] + Malonyl-[acyl-carrier protein] => 3-Oxotetradecanoyl-[acp]. Dodecanoyl-[acyl-carrier protein] + Malonyl-[acyl-carrier protein] <=> 3-Oxotetradecanoyl-[acp] + CO2 + Acyl-carrier protein (R04726, EC 2.3.1.179). Catalysed by 3-oxoacyl-[acyl-carrier-protein] synthase II: Achl_0347, Achl_2208, Achl_4576.
- 3-Oxotetradecanoyl-[acp] <=> (3R)-3-Hydroxytetradecanoyl-[acyl-carrier protein]. (3R)-3-Hydroxytetradecanoyl-[acyl-carrier protein] + NADP+ <=> 3-Oxotetradecanoyl-[acp] + NADPH + H+ (R04566, EC 1.1.1.100). Catalysed by 3-oxoacyl-[acyl-carrier protein] reductase: Achl_1872, Achl_1892, Achl_2758, Achl_3307, Achl_4412.
- Tetradecanoyl-[acp] + Malonyl-[acyl-carrier protein] => 3-Oxohexadecanoyl-[acp]. Tetradecanoyl-[acp] + Malonyl-[acyl-carrier protein] <=> 3-Oxohexadecanoyl-[acp] + CO2 + Acyl-carrier protein (R04968, EC 2.3.1.179). Catalysed by 3-oxoacyl-[acyl-carrier-protein] synthase II: Achl_0347, Achl_2208, Achl_4576.
- 3-Oxohexadecanoyl-[acp] <=> (3R)-3-Hydroxypalmitoyl-[acyl-carrier protein]. (3R)-3-Hydroxypalmitoyl-[acyl-carrier protein] + NADP+ <=> 3-Oxohexadecanoyl-[acp] + NADPH + H+ (R04543, EC 1.1.1.100). Catalysed by 3-oxoacyl-[acyl-carrier protein] reductase: Achl_1872, Achl_1892, Achl_2758, Achl_3307, Achl_4412.
- Hexadecanoic acid => Palmitoyl-CoA. ATP + Hexadecanoic acid + CoA <=> AMP + Palmitoyl-CoA + Diphosphate (R01280, EC 6.2.1.3). Catalysed by long-chain-fatty-acid---CoA ligase: Achl_1274, Achl_1548.
- Acyl-[acyl-carrier protein] + Malonyl-[acyl-carrier protein] => 3-Oxoacyl-[acyl-carrier protein]. Acyl-[acyl-carrier protein] + Malonyl-[acyl-carrier protein] <=> 3-Oxoacyl-[acyl-carrier protein] + CO2 + Acyl-carrier protein (R02768, EC 2.3.1.179). Catalysed by 3-oxoacyl-[acyl-carrier-protein] synthase II: Achl_0347, Achl_2208, Achl_4576.
- 3-Oxoacyl-[acyl-carrier protein] <=> (3R)-3-Hydroxyacyl-[acyl-carrier protein]. (3R)-3-Hydroxyacyl-[acyl-carrier protein] + NADP+ <=> 3-Oxoacyl-[acyl-carrier protein] + NADPH + H+ (R02767, EC 1.1.1.100). Catalysed by 3-oxoacyl-[acyl-carrier protein] reductase: Achl_1872, Achl_1892, Achl_2758, Achl_3307, Achl_4412.
- Hexadecanoyl-[acp] + Malonyl-[acyl-carrier protein] => 3-Oxostearoyl-[acp]. Hexadecanoyl-[acp] + Malonyl-[acyl-carrier protein] <=> 3-Oxostearoyl-[acp] + Acyl-carrier protein + CO2 (R07762, EC 2.3.1.179). Catalysed by 3-oxoacyl-[acyl-carrier-protein] synthase II: Achl_0347, Achl_2208, Achl_4576.
- 3-Oxostearoyl-[acp] <=> (3R)-3-Hydroxyoctadecanoyl-[acyl-carrier protein]. 3-Oxostearoyl-[acp] + NADPH + H+ <=> (3R)-3-Hydroxyoctadecanoyl-[acyl-carrier protein] + NADP+ (R07763, EC 1.1.1.100). Catalysed by 3-oxoacyl-[acyl-carrier protein] reductase: Achl_1872, Achl_1892, Achl_2758, Achl_3307, Achl_4412.
- Long-chain fatty acid => Long-chain acyl-CoA. ATP + Long-chain fatty acid + CoA <=> AMP + Diphosphate + Long-chain acyl-CoA (R00390, EC 6.2.1.3). Catalysed by long-chain-fatty-acid---CoA ligase: Achl_1274, Achl_1548.

## Other genes on the map
- Achl_2207: phosphopantetheine-binding [K02078]

## Modules complete in this genome
- beta-Oxidation, acyl-CoA synthesis (M00086)
